[NiFe] hydrogenase maturation in Archaeoglobus profundus DSM 5631

Class: Protein modification. Proteins placed by automatic annotation (unreviewed entries).

Member. Genes: Arcpr_1228 (D2RDT6)
  C-terminal L-cysteinyl-[HypE protein] + carbamoyl phosphate + ATP + H2O = C-terminal S-carboxamide-L-cysteinyl-[HypE protein] + AMP + phosphate + diphosphate + H(+) [RHEA:55636]
